Basal transcription factors - Fragilariopsis cylindrus
KEGG pathway fcy03022
Organism: Fragilariopsis cylindrus (Eukaryotes > Protists > Stramenopiles > Diatoms)
The steps and any description are KEGG's general ones. This genome's genes are matched to them by orthology.
Only part of this genome's gene assignments is listed here.
Class: Genetic Information Processing > Transcription

## Genes
  CDKD1 (FRACYDRAFT_226143): cell division protein kinase [K02202; EC 2.7.11.22, 2.7.11.23]
  TBP_1 (FRACYDRAFT_197422): transcription initiation factor TFIID TATA-box-binding protein [K03120]
  FRACYDRAFT_178730: hypothetical protein [K03141]
  FRACYDRAFT_138893: Ssl1-domain-containing protein [K03142]
  FRACYDRAFT_193684: hypothetical protein [K03143]
  FRACYDRAFT_182101: Tfb2-domain-containing protein [K03144]
  FRACYDRAFT_217329: hypothetical protein [K06634]
  FRACYDRAFT_267725: hypothetical protein [K10842]
  XPB_1 (FRACYDRAFT_177977): DNA excision repair cross-complementing protein [K10843; EC 5.6.2.4]
  XPD_1 (FRACYDRAFT_191543): DNA repair helicase [K10844; EC 5.6.2.3]
  FRACYDRAFT_237737: hypothetical protein [K10845]
